Cell wall organisation > cellulose > cellulose synthase complex (CSC) > CSC components > class-A endo-1,4-beta-glucanase (KOR)
Saccharum spontaneum, MapMan bin assignment (PLAZA 5.0)

Identifier: 21.1.1.1.2
Parent bin: Cell wall organisation > cellulose > cellulose synthase complex (CSC) > CSC components

Genes assigned to this bin (10):
Sspon.05G0007880-1T, Sspon.01G0061350-1D, Sspon.05G0007880-1A, Sspon.01G0061350-1P, Sspon.01G0008750-1A, Sspon.05G0007880-4D, Sspon.01G0008750-2D, Sspon.05G0007880-3C, Sspon.05G0007880-2B, Sspon.01G0008750-1P
